# Herpes simplex virus 1 infection - Anser cygnoides (swan goose)
KEGG pathway acyg05168
Organism: Anser cygnoides (swan goose) (Eukaryotes > Animals > Birds > Anseriformes)
Derived from the reference map by orthology, which does not show that the pathway is active here.
Class: Human Diseases > Infectious disease: viral

Interactions and regulation (reference wiring, genes placed by orthology)
- Key: -> activation, -| inhibition, => induced expression, =| repressed expression, --- binding, -+- dissociation, ..> indirect effect, -/- lost interaction, ... state change.
- TRAF2/TRAF5 ..> CHUK/IKBKB (phosphorylation)
- CHUK/IKBKB phosphorylates NFKBIA
- the complex of ITGA5 + ITGB3 -> SRC
- SRC -> SYK
- SYK -> CARD9
- TLR2/106032266 [TLR2] -> MYD88
- MYD88 -> the complex of IRAK4 + TRAF6
- the complex of IRAK4 + TRAF6 -> CHUK; the complex of TAB1/TAB2 + MAP3K7
- the complex of TAB1/TAB2 + MAP3K7 -> CHUK/IKBKB
- CHUK -> IRF7
- IRF7 => 106044139 [IFNA]/136789020 [IFNA]; 106045178 [IFNB] group (106045178 [IFNB], 125180135 [IFNB], 125180136 [IFNB], 136788419 [IFNB], 136788956 [IFNB], 136788957 [IFNB], 136788998 [IFNB], 136788999 [IFNB], 136789086 [IFNB], 136789088 [IFNB])
- NFKB1 => BIRC2; NFKB1
- C3 --- C5
- TLR3 -> TICAM1
- TICAM1 -> the complex of IRAK4 + TRAF6
- NFKB1 => 106049715 [IL1B]; 106041040 [CCL5]; IL6; IL12A/IL12B/106043190 [IL12B]
- RIGI -> MAVS
- MAVS -> the complex of IRAK4 + TRAF6; TRAF3
- TRAF3 -> the complex of IKBKE + TBK1
- the complex of IKBKE + TBK1 -> IRF7 (phosphorylation)
- IFIH1 -> MAVS
- CGAS -> Cyclic GMP-AMP
- Cyclic GMP-AMP -> STING1
- STING1 --- TBK1
- TBK1 -> IRF7
- EIF2AK2 phosphorylates EIF2S1
- PPP1CB/PPP1CC/PPP1CA -| EIF2S1 (dephosphorylation)
- 2-5A -> RNASEL
- 106044139 [IFNA] group (106044139 [IFNA], 136789020 [IFNA], 106045178 [IFNB], 125180135 [IFNB], 125180136 [IFNB], 136788419 [IFNB], 136788956 [IFNB], 136788957 [IFNB], 136788998 [IFNB], 136788999 [IFNB], 136789086 [IFNB], 136789088 [IFNB]) -> IFNAR1/IFNAR2
- IFNAR1/IFNAR2 --- JAK1/TYK2
- JAK1/TYK2 -> STAT1/STAT2 (phosphorylation)
- STAT1/STAT2 => EIF2AK2
- IFNG -> IFNGR1/IFNGR2
- IFNGR1/IFNGR2 --- JAK1/JAK2
- JAK1/JAK2 -> STAT1 (phosphorylation)
- STAT1 => EIF2AK2
- SOCS3 -| JAK1/TYK2
- the complex of TAP1/TAP2 + TAPBP --- the complex of PDIA3 + CALR/CALR3
- CD74 --- 136788374 [MHC2]
- SRPK1 -> SRSF1 group (SRSF1, SRSF2, SRSF3, SRSF5, SRSF4, SRSF6, SRSF7, 106031662 [SRSF4_5_6], 106045576 [SRSF7]) (phosphorylation)
- SRSF1 group -/- 106029518 [NXF]
- PIK3CA group (PIK3CA, PIK3CB, PIK3CD, PIK3R3, PIK3R1, PIK3R2) -> Phosphatidylinositol-3,4,5-trisphosphate
- Phosphatidylinositol-3,4,5-trisphosphate -> AKT1/AKT3/AKT2
- AKT1/AKT3/AKT2 -| the complex of TSC1 + TSC2
- the complex of TSC1 + TSC2 -| RHEB
- RHEB -> MTOR
- MTOR -| EIF4EBP1
- FASLG -> FAS
- FAS -> FADD
- FADD -> CASP8/106040002 [CASP8]
- CASP8/106040002 [CASP8] -> CASP3; BID
- TNFRSF1A -> TRADD (indirect effect)
- TRADD -> FADD
- CYCS/106030032 [CYC] -> CASP9
- CASP9 -> CASP3
- APAF1 -> CASP9

Genes
- PIK3CA (106032026): phosphatidylinositol 4,5-bisphosphate 3-kinase catalytic subunit alpha isoform [K00922; EC 2.7.1.153]
- PIK3CB (106040311): phosphatidylinositol 4,5-bisphosphate 3-kinase catalytic subunit beta isoform [K00922; EC 2.7.1.153]
- PIK3CD (106044285): phosphatidylinositol 4,5-bisphosphate 3-kinase catalytic subunit delta isoform isoform X2 [K00922; EC 2.7.1.153]
- RNASEL (106047798): ribonuclease L [K01165]
- APAF1 (106036949): apoptotic protease-activating factor [K02084]
- BCL2 (106039908): apoptosis regulator Bcl-2 [K02161]
- CASP3 (106035172): caspase-3 isoform X1 [K02187; EC 3.4.22.56]
- DAXX (125181322): death-associated protein 6 [K02308]
- FADD (106044712): FAS-associated death domain protein [K02373]
- NFKB1 (106045319): nuclear factor NF-kappa-B p105 subunit [K02580]
- PIK3R3 (106033049): phosphatidylinositol 3-kinase regulatory subunit gamma isoform X3 [K02649]
- PIK3R1 (106042106): phosphatidylinositol 3-kinase regulatory subunit alpha isoform X3 [K02649]
- PIK3R2 (106045000): phosphatidylinositol 3-kinase regulatory subunit beta isoform X2 [K02649]
- TNFRSF1A (106045750): tumor necrosis factor receptor superfamily member 1A isoform X2 [K03158]
- TRADD (106043109): tumor necrosis factor receptor type 1-associated DEATH domain protein [K03171]
- TRAF2 (106037085): TNF receptor-associated factor 2 isoform X1 [K03173; EC 2.3.2.27]
- TRAF3 (106046989): TNF receptor-associated factor 3 [K03174]
- TRAF6 (106044346): TNF receptor-associated factor 6 [K03175; EC 2.3.2.27]
- EIF2S1 (106031680): eukaryotic translation initiation factor 2 subunit 1 [K03237]
- EIF2B1 (106031420): translation initiation factor eIF-2B subunit alpha [K03239]
- EIF2B5 (106049395): translation initiation factor eIF-2B subunit epsilon [K03240]
- EIF2B3 (106033062): translation initiation factor eIF-2B subunit gamma [K03241]
- EIF2B4 (106049317): translation initiation factor eIF-2B subunit delta [K03680]
- EIF2B2 (106038830): translation initiation factor eIF-2B subunit beta [K03754]
- C3 (106049436): complement C3 [K03990]
- C5 (106040728): complement C5 [K03994]
- FASLG (106041569): tumor necrosis factor ligand superfamily member 6 [K04389]
- FAS (106030038): tumor necrosis factor receptor superfamily member 6 [K04390]
- 106040002: caspase-8-like [K04398; EC 3.4.22.61]
- CASP8 (106040004): caspase-8 isoform X1 [K04398; EC 3.4.22.61]
- CASP9 (106040238): caspase-9 isoform X1 [K04399; EC 3.4.22.62]
- TAB1 (106035856): TAK1-binding protein 1 [K04403]
- TAB2 (106034268): TAK1-binding protein 2 [K04404]
- MAP3K7 (106035399): mitogen-activated protein kinase kinase kinase 7 isoform X1 [K04427; EC 2.7.11.25]
- JAK2 (106046386): tyrosine-protein kinase JAK2 [K04447; EC 2.7.10.2]
- AKT1 (106037213): RAC-alpha serine/threonine-protein kinase [K04456; EC 2.7.11.1]
- AKT3 (106049522): RAC-gamma serine/threonine-protein kinase isoform X1 [K04456; EC 2.7.11.1]
- AKT2 (106049631): RAC-beta serine/threonine-protein kinase [K04456; EC 2.7.11.1]
- CHUK (106030064): inhibitor of nuclear factor kappa-B kinase subunit alpha isoform X1 [K04467; EC 2.7.11.10]
- 106049715: interleukin 1 beta [K04519]
- BCL2L1 (106047170): bcl-2-like protein 1 [K04570]
- IFNG (106047018): interferon gamma isoform X2 [K04687]
- SOCS3 (106046730): suppressor of cytokine signaling 3 [K04696]
- BID (106030927): BH3 interacting domain death agonist [K04726]
- MYD88 (106036798): myeloid differentiation primary response protein MyD88 [K04729]
- IRAK4 (106047628): interleukin-1 receptor-associated kinase 4 isoform X1 [K04733; EC 2.7.11.1]
- NFKBIA (106038777): NF-kappa-B inhibitor alpha [K04734]
- IFNAR1 (106043409): interferon receptor 1 [K05130]
- IFNAR2 (106043436): interferon receptor 2 [K05131]
- IFNGR1 (106032518): interferon gamma receptor 1 [K05132]
- IFNGR2 (106043434): interferon gamma receptor 2 [K05133]
- TLR3 (106035151): toll-like receptor 3 [K05401]
- IL6 (106030150): interleukin-6 [K05405]
- IL12A (106043510): interleukin-12 subunit alpha [K05406]
- TBK1 (106047239): serine/threonine-protein kinase TBK1 [K05410; EC 2.7.11.10]
- 106044139: interferon alpha-2-like [K05414]
- 136789020: interferon omega-1-like [K05414]
- 106045178: interferon [K05415]
- 125180135: interferon [K05415]
- 125180136: interferon [K05415]
- 136788419: interferon-like [K05415]
- 136788956: interferon [K05415]
- 136788957: interferon [K05415]
- 136788998: interferon [K05415]
- 136788999: interferon [K05415]
- 136789086: interferon [K05415]
- 136789088: interferon [K05415]
- IL12B (106034345): interleukin-12 subunit beta isoform X1 [K05425]
- 106043190: interleukin-12 subunit beta-like [K05425]
- TAP1 (106029502): antigen peptide transporter 1 [K05653; EC 7.4.2.14]
- TAP2 (106029503): antigen peptide transporter 2 isoform X1 [K05654; EC 7.4.2.14]
- SRC (106040941): proto-oncogene tyrosine-protein kinase Src isoform X1 [K05704; EC 2.7.10.2]
- TICAM1 (106044984): toll-like receptor adapter molecule 1 [K05842]
- SYK (106045101): tyrosine-protein kinase SYK isoform X1 [K05855; EC 2.7.10.2]
- NECTIN1 (106039712): nectin-1 isoform X1 [K06081]
- PPP1CB (106029776): serine/threonine-protein phosphatase PP1-beta catalytic subunit [K06269; EC 3.1.3.16]
- PPP1CC (106031410): serine/threonine-protein phosphatase PP1-gamma catalytic subunit [K06269; EC 3.1.3.16]
- PPP1CA (125180844): serine/threonine-protein phosphatase PP1-alpha catalytic subunit [K06269; EC 3.1.3.16]
- ITGA5 (125181877): integrin alpha 5 [K06484]
- ITGB3 (106045987): integrin beta-3 isoform X2 [K06493]
- CD74 (106032827): HLA class II histocompatibility antigen gamma chain isoform X1 [K06505]
- 136788374: class II histocompatibility antigen, B-L beta chain-like [K06752]
- MTOR (106040228): serine/threonine-protein kinase mTOR isoform X3 [K07203; EC 2.7.11.1]
- EIF4EBP1 (106044378): eukaryotic translation initiation factor 4E-binding protein 1 [K07205]
- TSC1 (106044091): hamartin isoform X1 [K07206]
- TSC2 (106032149): tuberin isoform X1 [K07207]
- RHEB (106036836): GTP-binding protein Rheb isoform X1 [K07208]
- IKBKB (106044397): inhibitor of nuclear factor kappa-B kinase subunit beta isoform X2 [K07209; EC 2.7.11.10]
- IKBKE (106041301): inhibitor of nuclear factor kappa-B kinase subunit epsilon isoform X1 [K07211; EC 2.7.11.10]
- PTPN11 (106031098): tyrosine-protein phosphatase non-receptor type 11 [K07293; EC 3.1.3.48]
- 106044308: tyrosine-protein phosphatase non-receptor type 11-like [K07293; EC 3.1.3.48]
- B2M (106047420): beta-2-microglobulin [K08055]
- PDIA3 (106048638): protein disulfide-isomerase A3 [K08056; EC 5.3.4.1]
- CALR (106029513): calreticulin [K08057]
- CALR3 (106044940): calreticulin-3 [K08057]
- TAPBP (125181315): TAP binding protein (tapasin) [K08058]
- 106030032: cytochrome c [K08738]
- CYCS (106030222): cytochrome c [K08738]
- POU2F1 (106039760): POU domain transcription factor, class 2 [K09364]
- POU2F3 (106039799): POU domain transcription factor, class 2 [K09364]
- IRF7 (106031780): interferon regulatory factor 7 [K09447]
- TRAF5 (106031523): TNF receptor-associated factor 5 isoform X1 [K09849]
- 106044181: protein PML [K10054; EC 2.3.2.-]
- PML (106044208): E3 SUMO-protein ligase PML [K10054; EC 2.3.2.-]
- TLR2 (106032265): toll-like receptor 2 isoform X1 [K10159]
- 106032266: toll-like receptor 2 type-2 isoform X1 [K10159]
- JAK1 (106043591): tyrosine-protein kinase JAK1 [K11217; EC 2.7.10.2]
- TYK2 (106049782): non-receptor tyrosine-protein kinase TYK2 [K11219; EC 2.7.10.2]
- STAT1 (106039967): signal transducer and activator of transcription 1 [K11220]
- STAT2 (125181336): signal transducer and activator of transcription 2 [K11221]
- 106041040: C-C motif chemokine 5-like [K12499]
- RIGI (106040220): antiviral innate immune response receptor RIG-I [K12646; EC 5.6.2.6]
- IFIH1 (106029824): interferon-induced helicase C domain-containing protein 1 [K12647; EC 5.6.2.6]
- MAVS (106036708): mitochondrial antiviral-signaling protein [K12648]
- STING1 (106049651): stimulator of interferon genes protein [K12654]
- CARD9 (106040752): caspase recruitment domain-containing protein 9 [K12794]
- ALYREF (106046757): THO complex subunit 4 [K12881]
- SRSF1 (106043809): LOW QUALITY PROTEIN: serine/arginine-rich splicing factor 1 [K12890]
- SRSF2 (106034804): serine/arginine-rich splicing factor 2 [K12891]
- SRSF3 (106048457): serine/arginine-rich splicing factor 3 [K12892]
- SRSF5 (106031649): serine/arginine-rich splicing factor 5 isoform X2 [K12893]
- 106031662: serine/arginine-rich splicing factor 5-like [K12893]
- SRSF4 (106045151): serine/arginine-rich splicing factor 4 [K12893]
- SRSF6 (106045401): serine/arginine-rich splicing factor 6 [K12893]
- 106045576: serine/arginine-rich splicing factor 7 [K12896]
- SRSF7 (106045611): serine/arginine-rich splicing factor 7 [K12896]
- 106029518: nuclear RNA export factor 1 [K14284]
- SRPK1 (106046167): SRSF protein kinase 1 [K15409; EC 2.7.11.1]
- BIRC2 (106034170): baculoviral IAP repeat-containing protein 2 [K16060]
- EIF2AK2 (106029410): interferon-induced, double-stranded RNA-activated protein kinase isoform X2 [K16195; EC 2.7.11.1]
- CGAS (106030386): cyclic GMP-AMP synthase [K17834; EC 2.7.7.86]
- HCFC2 (106035873): host cell factor 2 [K27390]
- TAPBPL (106047867): tapasin-related protein [K28445]
